Pathway: Bacterial secretion system - Bacillus wiedmannii
KEGG pathway bwd03070
Organism: Bacillus wiedmannii (Prokaryotes > Bacteria > Bacilli > Bacillus)
Projected from a reference pathway through KEGG orthologs, so not all of it need apply to this organism.
Class: Environmental Information Processing > Membrane transport

[Genes]
  CT694_23680: protein translocase subunit SecDF [K12257]
  CT694_00605: preprotein translocase subunit SecE [K03073]
  CT694_27605: preprotein translocase subunit SecG [K03075]
  CT694_00780: preprotein translocase subunit SecY [K03076]
  CT694_14605: preprotein translocase subunit SecY [K03076]
  yajC (CT694_23705): preprotein translocase subunit YajC [K03210]
  CT694_26855: membrane protein insertase YidC [K03217]
  CT694_29455: OxaA precursor [K03217]
  secA2 (CT694_04920): accessory Sec system translocase SecA2 [K03070; EC 7.4.2.8]
  CT694_27920: preprotein translocase subunit SecA [K03070; EC 7.4.2.8]
  CT694_20705: signal recognition particle-docking protein FtsY [K03110]
  CT694_20695: signal recognition particle protein [K03106; EC 3.6.5.4]
  tatA (CT694_11915): twin-arginine translocase TatA/TatE family subunit [K03116]
  tatC (CT694_11920): twin-arginine translocase subunit TatC [K03118]
